Phosphatidylethanolamine biosynthesis in Advenella kashmirensis WT001

Class: Phospholipid metabolism. Proteins placed by automatic annotation (unreviewed entries).

Sub-pathway: phosphatidylethanolamine from CDP-diacylglycerol
Step 2 of 2: phosphatidylserine decarboxylase (EC 4.1.1.65). Genes: psd (TKWG_17380, I3UEE3)
  a 1,2-diacyl-sn-glycero-3-phospho-L-serine + H(+) = a 1,2-diacyl-sn-glycero-3-phosphoethanolamine + CO2 [RHEA:20828]
